A KEGG organism pathway
Organism: Flavobacterium psychrophilum CSF259-93 (Prokaryotes > Bacteria > Bacteroidota > Flavobacterium)
Derived from the reference map by orthology, which does not show that the pathway is active here.

## Reaction sequence 1 (genes listed for only part of it)
Step 1: L-Aspartate => Iminoaspartate. Reaction R00481 or R07410 or R07407. No gene is listed for this step.
Step 2: Iminoaspartate => Quinolinate. Reaction R04292. No gene is listed for this step.
Step 3: Quinolinate => Nicotinate D-ribonucleotide. Nicotinate D-ribonucleotide + Diphosphate + CO2 <=> Quinolinate + 5-Phospho-alpha-D-ribose 1-diphosphate (R03348, EC 2.4.2.19). Catalysed by nicotinate-nucleotide pyrophosphorylase (carboxylating): FPSM_00943.
Step 4: Nicotinate D-ribonucleotide <=> Deamino-NAD+. ATP + Nicotinate D-ribonucleotide <=> Diphosphate + Deamino-NAD+ (R03005, EC 2.7.7.18). Catalysed by nicotinate-nucleotide adenylyltransferase: FPSM_00152.
Step 5: Deamino-NAD+ => NAD+. ATP + Deamino-NAD+ + Ammonia <=> AMP + Diphosphate + NAD+ (R00189, EC 6.3.1.5). Catalysed by NAD+ synthase: FPSM_00720.

## Further reactions
Nicotinate D-ribonucleotide => Nicotinate D-ribonucleoside. Nicotinate D-ribonucleotide + H2O <=> Nicotinate D-ribonucleoside + Orthophosphate (R03346, EC 3.1.3.5). Catalysed by 5'-nucleotidase: FPSM_00965; 5'/3'-nucleotidase: FPSM_02458.
Nicotinate D-ribonucleoside <=> Nicotinate. Nicotinate D-ribonucleoside + Orthophosphate <=> Nicotinate + alpha-D-Ribose 1-phosphate + H+ (R02295, EC 2.4.2.1). Catalysed by purine-nucleoside phosphorylase: FPSM_01938.
Nicotinamide D-ribonucleotide <=> NAD+. ATP + Nicotinamide D-ribonucleotide <=> Diphosphate + NAD+ (R00137, EC 2.7.7.18). Catalysed by nicotinate-nucleotide adenylyltransferase: FPSM_00152.
NAD+ => NADP+. ATP + NAD+ <=> ADP + NADP+ (R00104, EC 2.7.1.23). Catalysed by NAD+ kinase: FPSM_00696.
NAD+ => Nicotinamide. NAD+ + Histone N6-acetyl-L-lysine + H2O <=> Nicotinamide + Histone-L-lysine + O-Acetyl-ADP-ribose + H+ (R10633, EC 2.3.1.286). Catalysed by NAD-dependent protein deacetylase/lipoamidase: FPSM_00996.
NAD+ => Nicotinamide. NAD+ + Protein N6-acetyl-L-lysine + H2O <=> Nicotinamide + Protein lysine + O-Acetyl-ADP-ribose + H+ (R10634, EC 2.3.1.286). Catalysed by NAD-dependent protein deacetylase/lipoamidase: FPSM_00996.
Nicotinamide D-ribonucleotide => Nicotinamide-beta-riboside. Nicotinamide D-ribonucleotide + H2O <=> Nicotinamide-beta-riboside + Orthophosphate (R02323, EC 3.1.3.5). Catalysed by 5'-nucleotidase: FPSM_00965; 5'/3'-nucleotidase: FPSM_02458.
Nicotinamide-beta-riboside <=> Nicotinamide. Nicotinamide-beta-riboside + Orthophosphate <=> Nicotinamide + alpha-D-Ribose 1-phosphate (R02294, EC 2.4.2.1). Catalysed by purine-nucleoside phosphorylase: FPSM_01938.

## Compounds on the reference map, across all species
NAD+; NADP+; Pyruvate; Succinate; L-Aspartate; Glycerone phosphate; Fumarate; Nicotinamide; Propanoate; Succinate semialdehyde; Nicotinate; 4-Aminobutanoate; Nicotinamide D-ribonucleotide; Nicotine; Deamino-NAD+; 2,3-Dimethylmaleate; 6-Hydroxynicotinate; (S)-6-Hydroxynicotine; 2,5-Dihydroxypyridine; Nicotinate D-ribonucleotide; 6-Hydroxypseudooxynicotine; Maleic acid; Maleamate; Methylitaconate; 1-Methylnicotinamide; 2-Methyleneglutarate; (R)-6-Hydroxynicotine; 2,6-Dihydroxypyridine; Nicotinamide-beta-riboside; 2,3,6-Trihydroxypyridine; (2R,3S)-2,3-Dimethylmalate; Quinolinate; 6-Oxo-1,4,5,6-tetrahydronicotinate; Nicotinurate; Iminoaspartate; Nicotinate D-ribonucleoside; N1-Methyl-2-pyridone-5-carboxamide; N1-Methyl-4-pyridone-5-carboxamide; 1-Methylpyrrolinium; 2,6-Dihydroxynicotinate; 2,6-Dihydroxypseudooxynicotine; 4-Methylaminobutyrate; 2,6-Dihydroxy-N-methylmyosmine; Blue pigment; 2-Formylglutarate; (R)-Nicotine; (S)-2-(Hydroxymethyl)glutarate; N-Formylmaleamic acid; 4-Oxo-1-(3-pyridyl)-1-butanone; 3-Succinoylpyridine; 6-Hydroxy-3-succinoylpyridine; Pseudooxynicotine; 3,3'-Bipyridine-2,2',5,5',6,6'-hexol; N-Methylmyosmine; 5-(6-Hydroxypyridin-3-yl)-1-methyl-3,4-dihydro-2H-pyrrol-1-ium

This pathway is Nicotinate and nicotinamide metabolism - Flavobacterium psychrophilum CSF259-93.
KEGG pathway fpc00760
Class: Metabolism > Metabolism of cofactors and vitamins

## Related pathways
Citrate cycle (TCA cycle); Alanine, aspartate and glutamate metabolism; Tryptophan metabolism; Pyruvate metabolism; C5-Branched dibasic acid metabolism
